Valine, leucine and isoleucine degradation - Rhipicephalus sanguineus (brown dog tick)
KEGG pathway rsan00280
Organism: Rhipicephalus sanguineus (brown dog tick) (Eukaryotes > Animals > other Arthropods > Chelicerates)
The steps and any description are KEGG's general ones. This genome's genes are matched to them by orthology.
Class: Metabolism > Amino acid metabolism

## Leucine degradation, leucine => acetoacetate + acetyl-CoA (module M00036, complete in this genome)
1. L-Leucine <=> 4-Methyl-2-oxopentanoate. L-Leucine + 2-Oxoglutarate <=> 4-Methyl-2-oxopentanoate + L-Glutamate (R01090, EC 2.6.1.42). Catalysed by branched-chain amino acid aminotransferase: Bcat (119383097).
2. 4-Methyl-2-oxopentanoate + Enzyme N6-(lipoyl)lysine => [Dihydrolipoyllysine-residue (2-methylpropanoyl)transferase] S-(3-methylbutanoyl)dihydrolipoyllysine. 4-Methyl-2-oxopentanoate + Thiamin diphosphate <=> 3-Methyl-1-hydroxybutyl-ThPP + CO2 (R07601, EC 1.2.4.4). Catalysed by 2-oxoisovalerate dehydrogenase E1 component subunit alpha: BckdhA (119374038), 119374040; 2-oxoisovalerate dehydrogenase E1 component subunit beta: BckdhB (119396917). Then: 3-Methyl-1-hydroxybutyl-ThPP + Enzyme N6-(lipoyl)lysine <=> [Dihydrolipoyllysine-residue (2-methylpropanoyl)transferase] S-(3-methylbutanoyl)dihydrolipoyllysine + Thiamin diphosphate (R07602, EC 1.2.4.4). Catalysed by 2-oxoisovalerate dehydrogenase E1 component subunit alpha: BckdhA, 119374040; 2-oxoisovalerate dehydrogenase E1 component subunit beta: BckdhB.
3. [Dihydrolipoyllysine-residue (2-methylpropanoyl)transferase] S-(3-methylbutanoyl)dihydrolipoyllysine => 3-Methylbutanoyl-CoA + Enzyme N6-(dihydrolipoyl)lysine. 3-Methylbutanoyl-CoA + Enzyme N6-(dihydrolipoyl)lysine <=> CoA + [Dihydrolipoyllysine-residue (2-methylpropanoyl)transferase] S-(3-methylbutanoyl)dihydrolipoyllysine (R04097, EC 2.3.1.168). Catalysed by 2-oxoisovalerate dehydrogenase E2 component (dihydrolipoyl transacylase): 119378651, 119404662.
4. Enzyme N6-(dihydrolipoyl)lysine => Enzyme N6-(lipoyl)lysine. Enzyme N6-(dihydrolipoyl)lysine + NAD+ <=> Enzyme N6-(lipoyl)lysine + NADH + H+ (R07618, EC 1.8.1.4). Catalysed by dihydrolipoyl dehydrogenase: 119396532.
5. From the product of step 3: 3-Methylbutanoyl-CoA => 3-Methylcrotonyl-CoA. 3-Methylbutanoyl-CoA + FAD <=> 3-Methylcrotonyl-CoA + FADH2 (R04095, EC 1.3.8.4, 1.3.8.7). Catalysed by acyl-CoA dehydrogenase: Mcad (119390334); isovaleryl-CoA dehydrogenase: 119398130.
6. 3-Methylcrotonyl-CoA => 3-Methylglutaconyl-CoA. ATP + 3-Methylcrotonyl-CoA + HCO3- <=> ADP + Orthophosphate + 3-Methylglutaconyl-CoA (R04138, EC 6.4.1.4). Catalysed by 3-methylcrotonyl-CoA carboxylase alpha subunit: Mccc1 (119388035); 3-methylcrotonyl-CoA carboxylase beta subunit: Mccc2 (119394115).
7. 3-Methylglutaconyl-CoA <=> (S)-3-Hydroxy-3-methylglutaryl-CoA. (S)-3-Hydroxy-3-methylglutaryl-CoA <=> 3-Methylglutaconyl-CoA + H2O (R02085, EC 4.2.1.18). Catalysed by methylglutaconyl-CoA hydratase: 119373565.
8. (S)-3-Hydroxy-3-methylglutaryl-CoA => Acetoacetate. (S)-3-Hydroxy-3-methylglutaryl-CoA <=> Acetyl-CoA + Acetoacetate (R01360, EC 4.1.3.4). Catalysed by hydroxymethylglutaryl-CoA lyase: 119384090.

## Propanoyl-CoA metabolism, propanoyl-CoA => succinyl-CoA (module M00741, complete in this genome)
1. Propanoyl-CoA => (S)-Methylmalonyl-CoA. ATP + Propanoyl-CoA + HCO3- <=> ADP + Orthophosphate + (S)-Methylmalonyl-CoA (R01859, EC 6.4.1.3). Catalysed by propionyl-CoA carboxylase alpha subunit: 119379333; propionyl-CoA carboxylase beta subunit: 119387143.
2. (S)-Methylmalonyl-CoA <=> (R)-Methylmalonyl-CoA. (R)-Methylmalonyl-CoA <=> (S)-Methylmalonyl-CoA (R02765, EC 5.1.99.1). Catalysed by methylmalonyl-CoA/ethylmalonyl-CoA epimerase: 119378672, 119394121.
3. (R)-Methylmalonyl-CoA <=> Succinyl-CoA (R00833, EC 5.4.99.2). Catalysed by methylmalonyl-CoA mutase: 119396525.

## Further reactions
3-Methyl-2-oxobutanoic acid + Thiamin diphosphate => 2-Methyl-1-hydroxypropyl-ThPP. 3-Methyl-2-oxobutanoic acid + Thiamin diphosphate <=> 2-Methyl-1-hydroxypropyl-ThPP + CO2 (R07599, EC 1.2.4.4). Catalysed by 2-oxoisovalerate dehydrogenase E1 component subunit alpha: BckdhA, 119374040; 2-oxoisovalerate dehydrogenase E1 component subunit beta: BckdhB.
2-Methyl-1-hydroxypropyl-ThPP + Enzyme N6-(lipoyl)lysine <=> [Dihydrolipoyllysine-residue (2-methylpropanoyl)transferase] S-(2-methylpropanoyl)dihydrolipoyllysine + Thiamin diphosphate (R07600, EC 1.2.4.4). Catalysed by 2-oxoisovalerate dehydrogenase E1 component subunit alpha: BckdhA, 119374040; 2-oxoisovalerate dehydrogenase E1 component subunit beta: BckdhB.
(S)-3-Methyl-2-oxopentanoic acid + Thiamin diphosphate => 2-Methyl-1-hydroxybutyl-ThPP. (S)-3-Methyl-2-oxopentanoic acid + Thiamin diphosphate <=> 2-Methyl-1-hydroxybutyl-ThPP + CO2 (R07603, EC 1.2.4.4). Catalysed by 2-oxoisovalerate dehydrogenase E1 component subunit alpha: BckdhA, 119374040; 2-oxoisovalerate dehydrogenase E1 component subunit beta: BckdhB.
Enzyme N6-(lipoyl)lysine + 2-Methyl-1-hydroxybutyl-ThPP => [Dihydrolipoyllysine-residue (2-methylpropanoyl)transferase] S-(2-methylbutanoyl)dihydrolipoyllysine + Thiamin diphosphate. 2-Methyl-1-hydroxybutyl-ThPP + Enzyme N6-(lipoyl)lysine <=> [Dihydrolipoyllysine-residue (2-methylpropanoyl)transferase] S-(2-methylbutanoyl)dihydrolipoyllysine + Thiamin diphosphate (R07604, EC 1.2.4.4). Catalysed by 2-oxoisovalerate dehydrogenase E1 component subunit alpha: BckdhA, 119374040; 2-oxoisovalerate dehydrogenase E1 component subunit beta: BckdhB.
[Dihydrolipoyllysine-residue (2-methylpropanoyl)transferase] S-(2-methylbutanoyl)dihydrolipoyllysine => (S)-2-Methylbutanoyl-CoA + Enzyme N6-(dihydrolipoyl)lysine. (S)-2-Methylbutanoyl-CoA + Enzyme N6-(dihydrolipoyl)lysine <=> CoA + [Dihydrolipoyllysine-residue (2-methylpropanoyl)transferase] S-(2-methylbutanoyl)dihydrolipoyllysine (R03174, EC 2.3.1.168). Catalysed by 2-oxoisovalerate dehydrogenase E2 component (dihydrolipoyl transacylase): 119378651, 119404662.
(S)-2-Methylbutanoyl-CoA => 2-Methylbut-2-enoyl-CoA. (S)-2-Methylbutanoyl-CoA + Acceptor <=> 2-Methylbut-2-enoyl-CoA + Reduced acceptor (R03172, EC 1.3.8.1, 1.3.8.7). Catalysed by butyryl-CoA dehydrogenase: Arc42 (119389991); acyl-CoA dehydrogenase: Mcad.
2-Methylbut-2-enoyl-CoA => (2S,3S)-3-Hydroxy-2-methylbutanoyl-CoA. (2S,3S)-3-Hydroxy-2-methylbutanoyl-CoA <=> 2-Methylbut-2-enoyl-CoA + H2O (R04204, EC 4.2.1.17). Catalysed by enoyl-CoA hydratase: 119400416; enoyl-CoA hydratase / long-chain 3-hydroxyacyl-CoA dehydrogenase: Mtpalpha (119372045).
(2S,3S)-3-Hydroxy-2-methylbutanoyl-CoA <=> 2-Methylacetoacetyl-CoA. (2S,3S)-3-Hydroxy-2-methylbutanoyl-CoA + NAD+ <=> 2-Methylacetoacetyl-CoA + NADH + H+ (R04203, EC 1.1.1.178, 1.1.1.35). Catalysed by 3-hydroxyacyl-CoA dehydrogenase: 119377897, 119400118; 3-hydroxyacyl-CoA dehydrogenase / 3-hydroxy-2-methylbutyryl-CoA dehydrogenase: scu (119395709).
2-Methylacetoacetyl-CoA => Propanoyl-CoA + Acetyl-CoA. Propanoyl-CoA + Acetyl-CoA <=> CoA + 2-Methylacetoacetyl-CoA (R00927, EC 2.3.1.16). Catalysed by acetyl-CoA acyltransferase 2: yip2 (119406082); acetyl-CoA acyltransferase: Mtpbeta (119372046).
Acetyl-CoA <=> Acetoacetyl-CoA. 2 Acetyl-CoA <=> CoA + Acetoacetyl-CoA (R00238, EC 2.3.1.16, 2.3.1.9). Catalysed by acetyl-CoA C-acetyltransferase: 119396117, 119396118, 119405312; acetyl-CoA acyltransferase 2: yip2; acetyl-CoA acyltransferase: Mtpbeta.
Acetyl-CoA + Acetoacetyl-CoA => (S)-3-Hydroxy-3-methylglutaryl-CoA. (S)-3-Hydroxy-3-methylglutaryl-CoA + CoA <=> Acetyl-CoA + H2O + Acetoacetyl-CoA (R01978, EC 2.3.3.10). Catalysed by hydroxymethylglutaryl-CoA synthase: 119404941.
[Dihydrolipoyllysine-residue (2-methylpropanoyl)transferase] S-(2-methylpropanoyl)dihydrolipoyllysine => 2-Methylpropanoyl-CoA + Enzyme N6-(dihydrolipoyl)lysine. 2-Methylpropanoyl-CoA + Enzyme N6-(dihydrolipoyl)lysine <=> CoA + [Dihydrolipoyllysine-residue (2-methylpropanoyl)transferase] S-(2-methylpropanoyl)dihydrolipoyllysine (R02662, EC 2.3.1.168). Catalysed by 2-oxoisovalerate dehydrogenase E2 component (dihydrolipoyl transacylase): 119378651, 119404662.
2-Methylpropanoyl-CoA => 2-Methylprop-2-enoyl-CoA. 2-Methylpropanoyl-CoA + Acceptor <=> 2-Methylprop-2-enoyl-CoA + Reduced acceptor (R02661, EC 1.3.8.1, 1.3.8.7, 1.3.99.-). Catalysed by butyryl-CoA dehydrogenase: Arc42; acyl-CoA dehydrogenase: Mcad; isobutyryl-CoA dehydrogenase: 119401262, 119401265.
2-Methylprop-2-enoyl-CoA => (S)-3-Hydroxyisobutyryl-CoA. 2-Methylprop-2-enoyl-CoA + H2O <=> (S)-3-Hydroxyisobutyryl-CoA (R04224, EC 4.2.1.17). Catalysed by enoyl-CoA hydratase: 119400416; enoyl-CoA hydratase / long-chain 3-hydroxyacyl-CoA dehydrogenase: Mtpalpha.
(S)-3-Hydroxyisobutyryl-CoA => (S)-3-Hydroxyisobutyrate. (S)-3-Hydroxyisobutyryl-CoA + H2O <=> CoA + (S)-3-Hydroxyisobutyrate (R05064, EC 3.1.2.4). Catalysed by 3-hydroxyisobutyryl-CoA hydrolase: Hibch (119394480).
(S)-3-Hydroxyisobutyrate <=> (S)-Methylmalonate semialdehyde. (S)-3-Hydroxyisobutyrate + NAD+ <=> (S)-Methylmalonate semialdehyde + NADH + H+ (R05066, EC 1.1.1.31). Catalysed by 3-hydroxyisobutyrate dehydrogenase: 119378093, 119394294.
(S)-Methylmalonate semialdehyde => Methylmalonate. (S)-Methylmalonate semialdehyde + NAD+ + H2O <=> Methylmalonate + NADH + H+ (R03869, EC 1.2.1.3). Catalysed by aldehyde dehydrogenase (NAD+): 119376462, 119388345, 119403482, 119405098; aldehyde dehydrogenase family 9 member A1: 119387793, 119397029; aldehyde dehydrogenase family 7 member A1: Aldh7A1 (119389294).
Methylmalonate => (R)-Methylmalonyl-CoA. Methylmalonate + CoA + ATP <=> (R)-Methylmalonyl-CoA + AMP + Diphosphate (R03383, EC 6.2.1.-). Catalysed by malonyl-CoA/methylmalonyl-CoA synthetase: 119375532, 119378299.
3-Methylcrotonyl-CoA <=> 3-Hydroxyisovaleryl-CoA. 3-Hydroxyisovaleryl-CoA <=> 3-Methylcrotonyl-CoA + H2O (R04137, EC 4.2.1.17). Catalysed by enoyl-CoA hydratase: 119400416; enoyl-CoA hydratase / long-chain 3-hydroxyacyl-CoA dehydrogenase: Mtpalpha.
Acetoacetate <=> Acetoacetyl-CoA. Succinyl-CoA + Acetoacetate <=> Succinate + Acetoacetyl-CoA (R00410, EC 2.8.3.5). Catalysed by 3-oxoacid CoA-transferase: SCOT (119383428).
L-Valine <=> 3-Methyl-2-oxobutanoic acid. L-Valine + 2-Oxoglutarate <=> 3-Methyl-2-oxobutanoic acid + L-Glutamate (R01214, EC 2.6.1.42). Catalysed by branched-chain amino acid aminotransferase: Bcat.
(R)-3-Amino-2-methylpropanoate <=> 2-Methyl-3-oxopropanoate. (R)-3-Amino-2-methylpropanoate + Pyruvate <=> 2-Methyl-3-oxopropanoate + L-Alanine (R02050, EC 2.6.1.40). Catalysed by alanine-glyoxylate transaminase / (R)-3-amino-2-methylpropionate-pyruvate transaminase: 119404549.
2-Methyl-3-oxopropanoate => Propanoyl-CoA. 2-Methyl-3-oxopropanoate + CoA + NAD+ <=> Propanoyl-CoA + CO2 + NADH + H+ (R00922, EC 1.2.1.27). Catalysed by malonate-semialdehyde dehydrogenase (acetylating) / methylmalonate-semialdehyde dehydrogenase: 119374701.
L-Isoleucine <=> (S)-3-Methyl-2-oxopentanoic acid. L-Isoleucine + 2-Oxoglutarate <=> (S)-3-Methyl-2-oxopentanoic acid + L-Glutamate (R02199, EC 2.6.1.42). Catalysed by branched-chain amino acid aminotransferase: Bcat.
L-3-Aminoisobutanoate <=> (S)-Methylmalonate semialdehyde. L-3-Aminoisobutanoate + 2-Oxoglutarate <=> (S)-Methylmalonate semialdehyde + L-Glutamate (R04188, EC 2.6.1.22). Catalysed by 4-aminobutyrate aminotransferase / (S)-3-amino-2-methylpropionate transaminase: Gabat (119404873).

## Modules complete in this genome
Leucine degradation, leucine => acetoacetate + acetyl-CoA (M00036)
Propanoyl-CoA metabolism, propanoyl-CoA => succinyl-CoA (M00741)
